Aminoacyl-tRNA biosynthesis - Clostridium acetobutylicum EA 2018
KEGG pathway cay00970
Organism: Clostridium acetobutylicum EA 2018 (Prokaryotes > Bacteria > Clostridia > Clostridium)
Derived from the reference map by orthology, which does not show that the pathway is active here.
Class: Genetic Information Processing > Translation

## Reactions
L-Asparaginyl-tRNA(Asn) => L-Aspartyl-tRNA(Asn). L-Asparaginyl-tRNA(Asn) + L-Glutamate + Orthophosphate + ADP <=> L-Aspartyl-tRNA(Asn) + L-Glutamine + ATP + H2O (R04212, EC 6.3.5.6). Catalysed by aspartyl-tRNA(Asn)/glutamyl-tRNA(Gln) amidotransferase subunit A: CEA_G2679, gatA (CEA_G2984); aspartyl-tRNA(Asn)/glutamyl-tRNA(Gln) amidotransferase subunit B: gatB (CEA_G2678), CEA_G2983; aspartyl-tRNA(Asn)/glutamyl-tRNA(Gln) amidotransferase subunit C: gatC (CEA_G2680).
Glutaminyl-tRNA => L-Glutamyl-tRNA(Gln). Glutaminyl-tRNA + L-Glutamate + Orthophosphate + ADP <=> L-Glutamyl-tRNA(Gln) + L-Glutamine + ATP + H2O (R03905, EC 6.3.5.7). Catalysed by aspartyl-tRNA(Asn)/glutamyl-tRNA(Gln) amidotransferase subunit A: CEA_G2679, gatA; aspartyl-tRNA(Asn)/glutamyl-tRNA(Gln) amidotransferase subunit B: gatB, CEA_G2983; aspartyl-tRNA(Asn)/glutamyl-tRNA(Gln) amidotransferase subunit C: gatC.
L-Glutamate => L-Glutamyl-tRNA(Glu). tRNA(Glu) + L-Glutamate + ATP <=> L-Glutamyl-tRNA(Glu) + Diphosphate + AMP (R05578, EC 6.1.1.17). Catalysed by glutamyl-tRNA synthetase: gltX (CEA_G1001).

## Other genes on the map
CEA_t02: tRNA-Ala [K14218]
CEA_t56: tRNA-Ala [K14218]
CEA_t05: tRNA-Arg [K14219]
CEA_t06: tRNA-Arg [K14219]
CEA_t25: tRNA-Arg [K14219]
CEA_t29: tRNA-Arg [K14219]
CEA_t38: tRNA-Arg [K14219]
CEA_t45: tRNA-Arg [K14219]
CEA_t16: tRNA-Asn [K14220]
CEA_t55: tRNA-Asn [K14220]
CEA_t58: tRNA-Asn [K14220]
CEA_t66: tRNA-Asn [K14220]
CEA_t22: tRNA-Asp [K14221]
CEA_t68: tRNA-Asp [K14221]
CEA_t72: tRNA-Asp [K14221]
CEA_t13: tRNA-Cys [K14222]
CEA_t19: tRNA-Cys [K14222]
CEA_t14: tRNA-Gln [K14223]
CEA_t34: tRNA-Gln [K14223]
CEA_t43: tRNA-Gln [K14223]
CEA_t17: tRNA-Glu [K14224]
CEA_t70: tRNA-Glu [K14224]
CEA_t74: tRNA-Glu [K14224]
CEA_t20: tRNA-Gly [K14225]
CEA_t26: tRNA-Gly [K14225]
CEA_t30: tRNA-Gly [K14225]
CEA_t31: tRNA-Gly [K14225]
CEA_t37: tRNA-Gly [K14225]
CEA_t39: tRNA-Gly [K14225]
CEA_t40: tRNA-Gly [K14225]
CEA_t46: tRNA-Gly [K14225]
CEA_t54: tRNA-Gly [K14225]
CEA_t35: tRNA-His [K14226]
CEA_t44: tRNA-His [K14226]
CEA_t15: tRNA-Leu [K14228]
CEA_t18: tRNA-Leu [K14228]
CEA_t24: tRNA-Leu [K14228]
CEA_t32: tRNA-Leu [K14228]
CEA_t41: tRNA-Leu [K14228]
CEA_t61: tRNA-Leu [K14228]
CEA_t63: tRNA-Leu [K14228]
CEA_t09: tRNA-Lys [K14229]
CEA_t11: tRNA-Lys [K14229]
CEA_t28: tRNA-Lys [K14229]
CEA_t33: tRNA-Lys [K14229]
CEA_t36: tRNA-Lys [K14229]
CEA_t42: tRNA-Lys [K14229]
CEA_t01: tRNA-Met [K14230]
CEA_t57: tRNA-Met [K14230]
CEA_t59: tRNA-Met [K14230]
CEA_t60: tRNA-Met [K14230]
CEA_t62: tRNA-Met [K14230]
CEA_t10: tRNA-Phe [K14231]
CEA_t12: tRNA-Phe [K14231]
CEA_t21: tRNA-Phe [K14231]
CEA_t27: tRNA-Pro [K14232]
CEA_t47: tRNA-Pro [K14232]
CEA_t64: tRNA-Pro [K14232]
CEA_t65: tRNA-Pro [K14232]
CEA_t03: tRNA-Ser [K14233]
CEA_t04: tRNA-Ser [K14233]
CEA_t07: tRNA-Ser [K14233]
CEA_t08: tRNA-Ser [K14233]
CEA_t50: tRNA-Thr [K14234]
CEA_t53: tRNA-Thr [K14234]
CEA_t67: tRNA-Thr [K14234]
CEA_t71: tRNA-Thr [K14234]
CEA_t75: tRNA-Thr [K14234]
CEA_t48: tRNA-Trp [K14235]
CEA_t49: tRNA-Tyr [K14236]
CEA_t52: tRNA-Tyr [K14236]
CEA_t23: tRNA-Val [K14237]
CEA_t51: tRNA-Val [K14237]
CEA_t69: tRNA-Val [K14237]
CEA_t73: tRNA-Val [K14237]
